Formaldehyde degradation in Fusarium napiforme

Class: One-carbon metabolism. Proteins placed by automatic annotation (unreviewed entries).

Sub-pathway: formate from formaldehyde (glutathione route)
Step 1 of 3: S-(hydroxymethyl)glutathione synthase (EC 4.4.1.22). Genes: FNAPI_10959 (A0A8H5IN33)
  S-(hydroxymethyl)glutathione = glutathione + formaldehyde [RHEA:22488]
